AHYPO_013589 targets
Amaranthus hypochondriacus, PlantRegMap

Method: promoter scan with the factor's binding motif, no further support

Genes with the motif in their promoter (217):
AHYPO_010276, AHYPO_015529, AHYPO_019450, AHYPO_000726, AHYPO_010151, AHYPO_001965, AHYPO_007006, AHYPO_005798, AHYPO_013274, AHYPO_007621, AHYPO_022133, AHYPO_011193, AHYPO_020862, AHYPO_016877, AHYPO_013920, AHYPO_012057, AHYPO_009700, AHYPO_001222, AHYPO_012564, AHYPO_011221, AHYPO_005016, AHYPO_018066, AHYPO_000257, AHYPO_018559, AHYPO_011875,
AHYPO_005279, AHYPO_020931, AHYPO_015417, AHYPO_004666, AHYPO_016318, AHYPO_015607, AHYPO_017528, AHYPO_022702, AHYPO_018272, AHYPO_018711, AHYPO_007495, AHYPO_004102, AHYPO_011988, AHYPO_007445, AHYPO_016203, AHYPO_020146, AHYPO_000155, AHYPO_004034, AHYPO_018087, AHYPO_020236, AHYPO_012513, AHYPO_021480, AHYPO_003212, AHYPO_000792, AHYPO_021290,
AHYPO_002290, AHYPO_020040, AHYPO_022876, AHYPO_020475, AHYPO_014572, AHYPO_010988, AHYPO_014149, AHYPO_002147, AHYPO_005628, AHYPO_000186, AHYPO_006021, AHYPO_008846, AHYPO_003524, AHYPO_013075, AHYPO_000607, AHYPO_009661, AHYPO_010175, AHYPO_014514, AHYPO_015275, AHYPO_011255, AHYPO_009155, AHYPO_001378, AHYPO_008766, AHYPO_021941, AHYPO_002294,
AHYPO_012105, AHYPO_013085, AHYPO_003566, AHYPO_001389, AHYPO_017718, AHYPO_010231, AHYPO_021938, AHYPO_004885, AHYPO_009563, AHYPO_011472, AHYPO_004630, AHYPO_001129, AHYPO_000943, AHYPO_006029, AHYPO_003070, AHYPO_011886, AHYPO_000688, AHYPO_001519, AHYPO_019593, AHYPO_018107, AHYPO_018774, AHYPO_010211, AHYPO_006614, AHYPO_007323, AHYPO_012553,
AHYPO_016044, AHYPO_014762, AHYPO_020132, AHYPO_000731, AHYPO_004979, AHYPO_001839, AHYPO_001951, AHYPO_017457, AHYPO_000159, AHYPO_019490, AHYPO_015574, AHYPO_012437, AHYPO_011296, AHYPO_010987, AHYPO_016379, AHYPO_000331, AHYPO_021453, AHYPO_010471, AHYPO_002692, AHYPO_001851, AHYPO_002856, AHYPO_020314, AHYPO_021450, AHYPO_012514, AHYPO_002603,
AHYPO_006349, AHYPO_002914, AHYPO_009183, AHYPO_010729, AHYPO_002003, AHYPO_015964, AHYPO_017014, AHYPO_001081, AHYPO_001050, AHYPO_008662, AHYPO_011723, AHYPO_009672, AHYPO_009161, AHYPO_003276, AHYPO_022077, AHYPO_009442, AHYPO_022874, AHYPO_006514, AHYPO_010889, AHYPO_015324, AHYPO_010895, AHYPO_012752, AHYPO_008460, AHYPO_012592, AHYPO_015635,
AHYPO_002716, AHYPO_013995, AHYPO_011603, AHYPO_006689, AHYPO_005429, AHYPO_022965, AHYPO_016627, AHYPO_012338, AHYPO_008475, AHYPO_009412, AHYPO_013121, AHYPO_009144, AHYPO_018893, AHYPO_012975, AHYPO_003214, AHYPO_012735, AHYPO_009445, AHYPO_017525, AHYPO_016938, AHYPO_001372, AHYPO_011557, AHYPO_006348, AHYPO_008967, AHYPO_008966, AHYPO_011378,
AHYPO_016659, AHYPO_022966, AHYPO_011966, AHYPO_021377, AHYPO_021808, AHYPO_022567, AHYPO_008804, AHYPO_004180, AHYPO_017044, AHYPO_000955, AHYPO_006730, AHYPO_002212, AHYPO_000853, AHYPO_017752, AHYPO_017737, AHYPO_011311, AHYPO_021083, AHYPO_010020, AHYPO_008331, AHYPO_017501, AHYPO_015278, AHYPO_022729, AHYPO_014701, AHYPO_018493, AHYPO_019040,
AHYPO_011247, AHYPO_004209, AHYPO_009204, AHYPO_002681, AHYPO_015091, AHYPO_022107, AHYPO_012871, AHYPO_007807, AHYPO_004799, AHYPO_015524, AHYPO_002369, AHYPO_018050, AHYPO_000614, AHYPO_000801, AHYPO_007296, AHYPO_002363, AHYPO_021229
